CACNA1I: predicted functional interactions
Reactome functional interaction network. Organism: Homo sapiens.

CACNA1I has a predicted functional interaction (classifier score) with CATSPER2 (0.94).